A KEGG organism pathway
Organism: Stylophora pistillata (Smooth Cauliflower Coral) (Eukaryotes > Animals > other Eumetazoa > Cnidarians)
Projected from a reference pathway through KEGG orthologs, so not all of it need apply to this organism.

Interactions and regulation (reference wiring, genes placed by orthology):
The complex of 111339421 [EEA1] + 111338549 [RAB5B]/111335830 [RAB5B] binds 111322905 [PIK3C3].
The complex of 111323089 [DYNC1H] group (111323089 [DYNC1H], 111341366 [DYNC2H], 111344001 [DYNC1I], 111343735 [DYNC1LI]) + 111340897 [RAB7A] binds the complex of 111337408 [TUBA] group (111337408 [TUBA], 111336622 [TUBA], 111336817 [TUBA], 111336950 [TUBA], 111336951 [TUBA], 111336952 [TUBA], 111339854 [TUBA], 111330927 [TUBA]) + 111332359 [TUBB] group (111332359 [TUBB], 111321004 [TUBB], 111321005 [TUBB], 111321006 [TUBB], 111321007 [TUBB], 111339391 [TUBB], 111332264 [TUBB], 111338769 [TUBB]).
111337408 [TUBA] group binds 111332359 [TUBB] group.

Genes:
111328579: vesicle-associated membrane protein 3-like [K13505]
111339634: syntaxin-7-like [K08488]
111329030: syntaxin-18-like [K08492]
111332318: vesicle-trafficking protein SEC22b-like [K08517]
111338549: ras-related protein Rab-5B-like [K07888]
111335830: ras-related protein Rab-5B-like [K07888]
111339421: early endosome antigen 1-like [K12478]
111322905: phosphatidylinositol 3-kinase catalytic subunit type 3-like [K00914; EC 2.7.1.137]
111333296: hepatocyte growth factor-regulated tyrosine kinase substrate-like isoform X1 [K12182]
111342449: V-type proton ATPase catalytic subunit A [K02145; EC 7.1.2.2]
111329988: V-type proton ATPase subunit B [K02147]
111347426: V-type proton ATPase subunit C 1-like [K02148]
111345439: V-type proton ATPase subunit C-like [K02148]
111344702: V-type proton ATPase subunit D-like [K02149]
111326741: V-type proton ATPase subunit E-like [K02150]
111333215: V-type proton ATPase subunit F-like [K02151]
111335199: V-type proton ATPase subunit G-like [K02152]
111332353: V-type proton ATPase 116 kDa subunit a-like isoform X1 [K02154]
111333729: V-type proton ATPase 116 kDa subunit a-like isoform X1 [K02154]
111336259: V-type proton ATPase subunit d 1-like [K02146]
111341430: V-type proton ATPase subunit H-like [K02144]
111324156: V-type proton ATPase 16 kDa proteolipid subunit [K02155]
111323094: V-type proton ATPase 21 kDa proteolipid subunit-like [K03661]
111328001: V-type proton ATPase subunit S1-like [K03662]
111340897: ras-related protein Rab-7a [K07897; EC 3.6.5.2]
111323089: cytoplasmic dynein 1 heavy chain 1-like isoform X1 [K10413]
111341366: cytoplasmic dynein 2 heavy chain 1-like [K10414]
111344001: cytoplasmic dynein 1 intermediate chain 2-like [K10415]
111343735: cytoplasmic dynein 1 light intermediate chain 2-like [K10416]
111337408: LOW QUALITY PROTEIN: tubulin alpha-1A chain-like [K07374]
111336622: tubulin alpha-1D chain-like [K07374]
111336817: tubulin alpha-1A chain-like isoform X1 [K07374]
111336950: tubulin alpha-1D chain-like [K07374]
111336951: tubulin alpha-1A chain-like [K07374]
111336952: tubulin alpha-1A chain-like [K07374]
111339854: tubulin alpha-8 chain-like [K07374]
111330927: tubulin alpha-1D chain isoform X1 [K07374]
111332359: tubulin beta chain-like [K07375]
111321004: tubulin beta chain-like [K07375]
111321005: tubulin beta-4B chain-like [K07375]
111321006: tubulin beta-4B chain-like [K07375]
111321007: tubulin beta chain-like [K07375]
111339391: tubulin beta-4B chain [K07375]
111332264: tubulin beta chain-like [K07375]
111338769: tubulin beta chain-like [K07375]
111331091: lysosome-associated membrane glycoprotein 1-like [K06528]
111331102: lysosome-associated membrane glycoprotein 1-like isoform X1 [K06528]
111333363: 1-phosphatidylinositol 3-phosphate 5-kinase-like [K00921; EC 2.7.1.150]
111345505: cation-dependent mannose-6-phosphate receptor-like [K10089]
111342637: cation-dependent mannose-6-phosphate receptor-like [K10089]
111332967: uncharacterized protein LOC111332967 [K10089]
111345090: nitric oxide synthase, endothelial-like isoform X1 [K13240; EC 1.14.13.39]
111339078: nitric oxide synthase, inducible-like isoform X1 [K13240; EC 1.14.13.39]
111336919: cathepsin L1-like [K01365; EC 3.4.22.15]
111336926: cathepsin L1-like [K01365; EC 3.4.22.15]
111322212: cathepsin L-like isoform X1 [K01365; EC 3.4.22.15]
111344129: cathepsin L-like [K01365; EC 3.4.22.15]
111338785: LOW QUALITY PROTEIN: protein transport protein Sec61 subunit alpha-like [K10956]
111325692: protein transport protein Sec61 subunit beta-like [K09481]
111326816: calreticulin-like [K08057]
111336414: calnexin-like [K08054]
111335705: integrin alpha-V-like [K06487]
111326339: integrin beta-1-like [K05719]
111332506: integrin beta-1-like isoform X1 [K05719]
111331067: integrin beta-1-like [K05719]
111321671: cartilage oligomeric matrix protein-like [K04659]
111321676: cartilage oligomeric matrix protein-like [K04659]
111336807: cartilage oligomeric matrix protein-like [K04659]
111331710: uncharacterized protein LOC111331710 [K04659]
111341913: uncharacterized protein LOC111341913 [K04659]
111326356: C-type mannose receptor 2-like [K06560]
111323534: uncharacterized protein LOC111323534 [K06560]
111319015: low affinity immunoglobulin epsilon Fc receptor-like [K06563]
111340161: cytochrome b-245 light chain-like [K08009]
111341825: cytochrome b-245 heavy chain-like [K21421; EC 1.-.-.-]
111333607: cytochrome b-245 heavy chain-like [K21421; EC 1.-.-.-]
111341712: ras-related C3 botulinum toxin substrate 1 [K04392]
111339597: neutrophil cytosol factor 2-like [K08010]
111339598: neutrophil cytosol factor 2-like [K08010]
111339599: neutrophil cytosol factor 2-like [K08010]

This pathway is Phagosome - Stylophora pistillata (Smooth Cauliflower Coral).
KEGG pathway spis04145
Class: Cellular Processes > Transport and catabolism
